Tetrahydrofolate biosynthesis in Callosobruchus maculatus

Class: Cofactor biosynthesis. Proteins placed by automatic annotation (unreviewed entries).

Sub-pathway: 5,6,7,8-tetrahydrofolate from 7,8-dihydrofolate
Step 1 of 1: dihydrofolate reductase (EC 1.5.1.3). Genes: CALMAC_LOCUS7490 (A0A653CAZ6)
  (6S)-5,6,7,8-tetrahydrofolate + NADP(+) = 7,8-dihydrofolate + NADPH + H(+) [RHEA:15009]
